# Butanoate metabolism - Metapseudomonas lalkuanensis
KEGG pathway plal00650
Organism: Metapseudomonas lalkuanensis (Prokaryotes > Bacteria > other Gammaproteobacteria > Metapseudomonas)
Projected from a reference pathway through KEGG orthologs, so not all of it need apply to this organism.
Class: Metabolism > Carbohydrate metabolism

[GABA (gamma-Aminobutyrate) shunt (module M00027, partly present)]
Step 1: L-Glutamate => 4-Aminobutanoate. Reaction R00261. No gene is listed for this step.
Step 2: 4-Aminobutanoate <=> Succinate semialdehyde. 4-Aminobutanoate + 2-Oxoglutarate <=> Succinate semialdehyde + L-Glutamate (R01648, EC 2.6.1.19). Catalysed by 4-aminobutyrate aminotransferase / (S)-3-amino-2-methylpropionate transaminase / 5-aminovalerate transaminase: gabT (FXN65_20300); 5-aminovalerate/4-aminobutyrate aminotransferase: gabT (FXN65_00745).
Step 3: Succinate semialdehyde => Succinate. Succinate semialdehyde + NAD+ + H2O <=> Succinate + NADH + H+ (R00713, EC 1.2.1.16, 1.2.1.24). Catalysed by succinate-semialdehyde dehydrogenase / glutarate-semialdehyde dehydrogenase: gabD (FXN65_00740), gabD (FXN65_16240), FXN65_20170, FXN65_20325; succinate-semialdehyde dehydrogenase: FXN65_12515. Alternatively: Succinate semialdehyde + NADP+ + H2O <=> Succinate + NADPH + H+ (R00714, EC 1.2.1.16, 1.2.1.79). Catalysed by succinate-semialdehyde dehydrogenase / glutarate-semialdehyde dehydrogenase: gabD, FXN65_20170, FXN65_20325; succinate-semialdehyde dehydrogenase: FXN65_12515.

[Ketone body biosynthesis, acetyl-CoA => acetoacetate/3-hydroxybutyrate/acetone (module M00088, partly present)]
Step 1: Acetyl-CoA <=> Acetoacetyl-CoA. 2 Acetyl-CoA <=> CoA + Acetoacetyl-CoA (R00238, EC 2.3.1.9). Catalysed by acetyl-CoA C-acetyltransferase: FXN65_10970, FXN65_11830, FXN65_13755, FXN65_17085, FXN65_23060, FXN65_23670, FXN65_24615.
Step 2: Acetoacetyl-CoA + Acetyl-CoA => (S)-3-Hydroxy-3-methylglutaryl-CoA. Reaction R01978. No gene is listed for this step.
Step 3: (S)-3-Hydroxy-3-methylglutaryl-CoA => Acetoacetate + Acetyl-CoA. (S)-3-Hydroxy-3-methylglutaryl-CoA <=> Acetyl-CoA + Acetoacetate (R01360, EC 4.1.3.4). Catalysed by hydroxymethylglutaryl-CoA lyase: FXN65_10980.
Step 4: Acetoacetate <=> (R)-3-Hydroxybutanoate. (R)-3-Hydroxybutanoate + NAD+ <=> Acetoacetate + NADH + H+ (R01361, EC 1.1.1.30). Catalysed by 3-hydroxybutyrate dehydrogenase: FXN65_17360.
Step 5: From the product of step 3: Acetoacetate => Acetone. Reaction R01366. No gene is listed for this step.

[Further reactions]
* Acetoacetate => Acetoacetyl-CoA. ATP + Acetoacetate + CoA <=> AMP + Diphosphate + Acetoacetyl-CoA (R01357, EC 6.2.1.16). Catalysed by acetoacetyl-CoA synthetase: FXN65_10950.
* Succinate <=> Fumarate. Quinone + Succinate <=> Hydroquinone + Fumarate (R02164, EC 1.3.5.1). Catalysed by succinate dehydrogenase flavoprotein subunit: FXN65_10065; succinate dehydrogenase iron-sulfur subunit: FXN65_10070; succinate dehydrogenase cytochrome b subunit: sdhC (FXN65_10055); succinate dehydrogenase membrane anchor subunit: sdhD (FXN65_10060).
* (R)-Malate <=> Pyruvate. (R)-Malate + NAD+ <=> Pyruvate + CO2 + NADH + H+ (R00215, EC 1.1.1.83). Catalysed by tartrate dehydrogenase/decarboxylase / D-malate dehydrogenase: FXN65_16255, FXN65_20320.
* Pyruvate => (S)-2-Acetolactate. (S)-2-Acetolactate + CO2 <=> 2 Pyruvate (R00226, EC 2.2.1.6). Catalysed by acetolactate synthase I/II/III large subunit: FXN65_16010, FXN65_23505; acetolactate synthase I/III small subunit: ilvN (FXN65_23500).
* Butanal => Butanoyl-CoA. Butanal + CoA + NAD+ <=> Butanoyl-CoA + NADH + H+ (R01172, EC 1.2.1.10, 1.2.1.87). Catalysed by acetaldehyde/propanal dehydrogenase: FXN65_06425.
* Butanoyl-CoA => Crotonoyl-CoA. Butanoyl-CoA + FAD <=> FADH2 + Crotonoyl-CoA (R01175, EC 1.3.8.1). Catalysed by butyryl-CoA dehydrogenase: FXN65_11835.
* Crotonoyl-CoA <=> (S)-3-Hydroxybutanoyl-CoA. (S)-3-Hydroxybutanoyl-CoA <=> Crotonoyl-CoA + H2O (R03026, EC 4.2.1.17). Catalysed by enoyl-CoA hydratase: FXN65_11715, FXN65_11840, FXN65_16310; 3-hydroxyacyl-CoA dehydrogenase / enoyl-CoA hydratase / 3-hydroxybutyryl-CoA epimerase: FXN65_17080; 3-hydroxyacyl-CoA dehydrogenase / enoyl-CoA hydratase / 3-hydroxybutyryl-CoA epimerase / enoyl-CoA isomerase: fadB (FXN65_09810).
* (S)-3-Hydroxybutanoyl-CoA <=> Acetoacetyl-CoA. (S)-3-Hydroxybutanoyl-CoA + NAD+ <=> Acetoacetyl-CoA + NADH + H+ (R01975, EC 1.1.1.35). Catalysed by 3-hydroxyacyl-CoA dehydrogenase / enoyl-CoA hydratase / 3-hydroxybutyryl-CoA epimerase: FXN65_17080; 3-hydroxyacyl-CoA dehydrogenase / enoyl-CoA hydratase / 3-hydroxybutyryl-CoA epimerase / enoyl-CoA isomerase: fadB; 3-hydroxyacyl-CoA dehydrogenase: FXN65_13170.
* (S)-3-Hydroxybutanoyl-CoA <=> Acetoacetyl-CoA. (S)-3-Hydroxybutanoyl-CoA + NADP+ <=> Acetoacetyl-CoA + NADPH + H+ (R01976, EC 1.1.1.157). Catalysed by 3-hydroxybutyryl-CoA dehydrogenase: paaC (FXN65_16320).
* (S)-3-Hydroxybutanoyl-CoA <=> (R)-3-Hydroxybutanoyl-CoA (R03276, EC 5.1.2.3). Catalysed by 3-hydroxyacyl-CoA dehydrogenase / enoyl-CoA hydratase / 3-hydroxybutyryl-CoA epimerase: FXN65_17080; 3-hydroxyacyl-CoA dehydrogenase / enoyl-CoA hydratase / 3-hydroxybutyryl-CoA epimerase / enoyl-CoA isomerase: fadB.
* (R)-3-Hydroxybutanoyl-CoA <=> Crotonoyl-CoA. (R)-3-Hydroxybutanoyl-CoA <=> Crotonoyl-CoA + H2O (R03027, EC 4.2.1.55). Catalysed by 3-hydroxybutyryl-CoA dehydratase: FXN65_20520.
* (R)-3-Hydroxybutanoyl-CoA <=> Poly-beta-hydroxybutyrate. n (R)-3-Hydroxybutanoyl-CoA <=> Poly-beta-hydroxybutyrate + n CoA (R04254, EC 2.3.1.304). Catalysed by poly[(R)-3-hydroxyalkanoate] polymerase subunit PhaC: phaC (FXN65_10260), FXN65_11400, phaC (FXN65_25875), phaC (FXN65_25885).
* 2-Hydroxyglutarate <=> 2-Hydroxyglutaryl-CoA. Acetyl-CoA + 2-Hydroxyglutarate <=> Acetate + 2-Hydroxyglutaryl-CoA (R04000, EC 2.8.3.12). Catalysed by glutaconate CoA-transferase, subunit B: FXN65_15070.
* Succinyl-CoA <=> Succinate. Succinyl-CoA + Acetate <=> Acetyl-CoA + Succinate (R10343, EC 2.8.3.18). Catalysed by succinyl-CoA:acetate CoA-transferase: FXN65_00640.

[Other genes on the map]
* FXN65_15075: CoA transferase subunit
* FXN65_10960: CoA transferase subunit
* FXN65_10965: CoA transferase subunit
